Protein degradation in Heterocephalus glaber
Subsystem of 10181 (GEMsforTrophicLevels), a genome-scale metabolic model of Heterocephalus glaber. It holds 36 reactions and 24 genes.

reaction | equation | compartment | EC | gene rule | PMID
HMR_5258 | albumin + 608 ATP + 1216 H2O → 608 ADP + 63 alanine + 27 arginine + 17 asparagine + 36 aspartate + 35 cysteine + 62 glutamate + 20 glutamine + 13 glycine + 619 H+ + 16 histidine + 9 isoleucine + 64 leucine + 60 lysine + 7 methionine + 35 phenylalanine + 608 Pi + 24 proline + 28 serine + 29 threonine + 2 tryptophan + 19 tyrosine + 43 valine | cytosol | - | Alb | -
HMR_5259 | albumin [lysosome] + 608 ATP [lysosome] + 1216 H2O [lysosome] → 608 ADP [lysosome] + 63 alanine [lysosome] + 27 arginine [lysosome] + 17 asparagine [lysosome] + 36 aspartate [lysosome] + 35 cysteine [lysosome] + 62 glutamate [lysosome] + 20 glutamine [lysosome] + 13 glycine [lysosome] + 619 H+ [cytosol] + 16 histidine [lysosome] + 9 isoleucine [lysosome] + 64 leucine [lysosome] + 60 lysine [lysosome] + 7 methionine [lysosome] + 35 phenylalanine [lysosome] + 608 Pi [lysosome] + 24 proline [lysosome] + 28 serine [lysosome] + 29 threonine [lysosome] + 2 tryptophan [lysosome] + 19 tyrosine [lysosome] + 43 valine [lysosome] | several | - | Ctsh or LOC101717733 or Ctsc or LOC101712232 or LOC101713070 or Tpp1 or Ctse or ENSHGLG00000004541 or Ctsz or Lgmn or Ctsf or Ctsw or Ctsa or Ctsk or Ctsb or ENSHGLG00000012097 or Napsa or ENSHGLG00000015756 or Ctsd or LOC101725593 | -
HMR_5260 | antichymotrypsin + 422 ATP + 844 H2O → 422 ADP + 34 alanine + 16 arginine + 19 asparagine + 25 aspartate + 3 cysteine + 29 glutamate + 17 glutamine + 16 glycine + 434 H+ + 9 histidine + 20 isoleucine + 59 leucine + 26 lysine + 14 methionine + 25 phenylalanine + 422 Pi + 16 proline + 30 serine + 29 threonine + 3 tryptophan + 9 tyrosine + 24 valine | cytosol | - | - | -
HMR_5261 | antichymotrypsin + 422 ATP + 844 H2O → 422 ADP + 34 alanine + 16 arginine + 19 asparagine + 25 aspartate + 3 cysteine + 29 glutamate + 17 glutamine + 16 glycine + 434 H+ + 9 histidine + 20 isoleucine + 59 leucine + 26 lysine + 14 methionine + 25 phenylalanine + 422 Pi + 16 proline + 30 serine + 29 threonine + 3 tryptophan + 9 tyrosine + 24 valine | lysosome | - | Ctsh or LOC101717733 or Ctsc or LOC101712232 or LOC101713070 or Tpp1 or Ctse or ENSHGLG00000004541 or Ctsz or Lgmn or Ctsf or Ctsw or Ctsa or Ctsk or Ctsb or ENSHGLG00000012097 or Napsa or ENSHGLG00000015756 or Ctsd or LOC101725593 | -
HMR_5262 | antitrypsin + 417 ATP + 834 H2O → 417 ADP + 26 alanine + 7 arginine + 19 asparagine + 24 aspartate + 3 cysteine + 32 glutamate + 18 glutamine + 24 glycine + 432 H+ + 13 histidine + 20 isoleucine + 51 leucine + 34 lysine + 10 methionine + 27 phenylalanine + 417 Pi + 19 proline + 25 serine + 30 threonine + 3 tryptophan + 6 tyrosine + 27 valine | cytosol | - | - | -
HMR_5263 | antitrypsin + 417 ATP + 834 H2O → 417 ADP + 26 alanine + 7 arginine + 19 asparagine + 24 aspartate + 3 cysteine + 32 glutamate + 18 glutamine + 24 glycine + 432 H+ + 13 histidine + 20 isoleucine + 51 leucine + 34 lysine + 10 methionine + 27 phenylalanine + 417 Pi + 19 proline + 25 serine + 30 threonine + 3 tryptophan + 6 tyrosine + 27 valine | lysosome | - | Ctsh or LOC101717733 or Ctsc or LOC101712232 or LOC101713070 or Tpp1 or Ctse or ENSHGLG00000004541 or Ctsz or Lgmn or Ctsf or Ctsw or Ctsa or Ctsk or Ctsb or ENSHGLG00000012097 or Napsa or ENSHGLG00000015756 or Ctsd or LOC101725593 | -
HMR_5264 | apoB100 + 4560 ATP + 9120 H2O → 4560 ADP + 275 alanine + 150 arginine + 247 asparagine + 233 aspartate + 25 cysteine + 298 glutamate + 230 glutamine + 207 glycine + 4584 H+ + 115 histidine + 285 isoleucine + 533 leucine + 357 lysine + 79 methionine + 224 phenylalanine + 4560 Pi + 171 proline + 392 serine + 300 threonine + 37 tryptophan + 151 tyrosine + 252 valine | cytosol | - | - | -
HMR_5265 | apoB100 + 4560 ATP + 9120 H2O → 4560 ADP + 275 alanine + 150 arginine + 247 asparagine + 233 aspartate + 25 cysteine + 298 glutamate + 230 glutamine + 207 glycine + 4584 H+ + 115 histidine + 285 isoleucine + 533 leucine + 357 lysine + 79 methionine + 224 phenylalanine + 4560 Pi + 171 proline + 392 serine + 300 threonine + 37 tryptophan + 151 tyrosine + 252 valine | lysosome | - | Ctsh or LOC101717733 or Ctsc or LOC101712232 or LOC101713070 or Tpp1 or Ctse or ENSHGLG00000004541 or Ctsz or Lgmn or Ctsf or Ctsw or Ctsa or Ctsk or Ctsb or ENSHGLG00000012097 or Napsa or ENSHGLG00000015756 or Ctsd or LOC101725593 | -
HMR_5266 | apo-[ACP] + 123 ATP + 246 H2O → 123 ADP + 11 alanine + 9 arginine + asparagine + 8 aspartate + 2 cysteine + 5 glutamate + 7 glutamine + 6 glycine + 123 H+ + histidine + 4 isoleucine + 20 leucine + 4 lysine + 5 methionine + 3 phenylalanine + 123 Pi + 9 proline + 8 serine + 6 threonine + 4 tyrosine + 11 valine | cytosol | - | - | -
HMR_5267 | 86 ATP + 172 H2O + mitoApo-[ACP] → 86 ADP + 3 alanine + arginine + asparagine + 13 aspartate + cysteine + 9 glutamate + 3 glutamine + 3 glycine + 100 H+ + histidine + 8 isoleucine + 10 leucine + 7 lysine + 5 methionine + 3 phenylalanine + 86 Pi + 5 proline + 3 serine + threonine + 4 tyrosine + 6 valine | mitochondria | - | - | -
HMR_5268 | apoC1 + 82 ATP + 164 H2O → 82 ADP + 5 alanine + 4 arginine + asparagine + 4 aspartate + 8 glutamate + 3 glutamine + 3 glycine + 81 H+ + 4 isoleucine + 12 leucine + 9 lysine + 2 methionine + 4 phenylalanine + 82 Pi + 4 proline + 9 serine + 3 threonine + tryptophan + 7 valine | cytosol | - | - | -
HMR_5269 | apoC2 + 100 ATP + 200 H2O → 100 ADP + 7 alanine + 2 arginine + asparagine + 4 aspartate + 8 glutamate + 8 glutamine + 5 glycine + 104 H+ + isoleucine + 15 leucine + 6 lysine + 3 methionine + 4 phenylalanine + 100 Pi + 5 proline + 9 serine + 10 threonine + tryptophan + 5 tyrosine + 7 valine | cytosol | - | - | -
HMR_5270 | apoC3 + 98 ATP + 196 H2O → 98 ADP + 15 alanine + 4 arginine + 7 aspartate + 5 glutamate + 6 glutamine + 3 glycine + 100 H+ + histidine + 11 leucine + 6 lysine + 3 methionine + 4 phenylalanine + 98 Pi + 3 proline + 12 serine + 5 threonine + 3 tryptophan + 2 tyrosine + 9 valine | cytosol | - | - | -
HMR_5271 | 2673 ATP + fibrinogen + 5346 H2O → 2673 ADP + 134 alanine + 134 arginine + 138 asparagine + 176 aspartate + 48 cysteine + 186 glutamate + 110 glutamine + 262 glycine + 2747 H+ + 62 histidine + 104 isoleucine + 166 leucine + 154 lysine + 48 methionine + 98 phenylalanine + 2673 Pi + 114 proline + 278 serine + 182 threonine + 60 tryptophan + 98 tyrosine + 122 valine | cytosol | - | - | -
HMR_5272 | 2673 ATP + fibrinogen + 5346 H2O → 2673 ADP + 134 alanine + 134 arginine + 138 asparagine + 176 aspartate + 48 cysteine + 186 glutamate + 110 glutamine + 262 glycine + 2747 H+ + 62 histidine + 104 isoleucine + 166 leucine + 154 lysine + 48 methionine + 98 phenylalanine + 2673 Pi + 114 proline + 278 serine + 182 threonine + 60 tryptophan + 98 tyrosine + 122 valine | lysosome | - | Ctsh or LOC101717733 or Ctsc or LOC101712232 or LOC101713070 or Tpp1 or Ctse or ENSHGLG00000004541 or Ctsz or Lgmn or Ctsf or Ctsw or Ctsa or Ctsk or Ctsb or ENSHGLG00000012097 or Napsa or ENSHGLG00000015756 or Ctsd or LOC101725593 | -
HMR_5273 | 405 ATP + 810 H2O + haptoglobin → 405 ADP + 30 alanine + 9 arginine + 21 asparagine + 25 aspartate + 12 cysteine + 25 glutamate + 17 glutamine + 31 glycine + 411 H+ + 13 histidine + 18 isoleucine + 31 leucine + 35 lysine + 5 methionine + 8 phenylalanine + 405 Pi + 21 proline + 18 serine + 22 threonine + 8 tryptophan + 21 tyrosine + 36 valine | cytosol | - | - | -
HMR_5274 | 405 ATP + 810 H2O + haptoglobin → 405 ADP + 30 alanine + 9 arginine + 21 asparagine + 25 aspartate + 12 cysteine + 25 glutamate + 17 glutamine + 31 glycine + 411 H+ + 13 histidine + 18 isoleucine + 31 leucine + 35 lysine + 5 methionine + 8 phenylalanine + 405 Pi + 21 proline + 18 serine + 22 threonine + 8 tryptophan + 21 tyrosine + 36 valine | lysosome | - | Ctsh or LOC101717733 or Ctsc or LOC101712232 or LOC101713070 or Tpp1 or Ctse or ENSHGLG00000004541 or Ctsz or Lgmn or Ctsf or Ctsw or Ctsa or Ctsk or Ctsb or ENSHGLG00000012097 or Napsa or ENSHGLG00000015756 or Ctsd or LOC101725593 | -
HMR_5275 | 809 ATP + 1618 H2O + plasminogen → 809 ADP + 37 alanine + 42 arginine + 40 asparagine + 36 aspartate + 48 cysteine + 56 glutamate + 31 glutamine + 62 glycine + 810 H+ + 24 histidine + 22 isoleucine + 48 leucine + 49 lysine + 11 methionine + 21 phenylalanine + 809 Pi + 69 proline + 56 serine + 61 threonine + 19 tryptophan + 30 tyrosine + 48 valine | cytosol | - | - | -
HMR_5276 | 809 ATP + 1618 H2O + plasminogen → 809 ADP + 37 alanine + 42 arginine + 40 asparagine + 36 aspartate + 48 cysteine + 56 glutamate + 31 glutamine + 62 glycine + 810 H+ + 24 histidine + 22 isoleucine + 48 leucine + 49 lysine + 11 methionine + 21 phenylalanine + 809 Pi + 69 proline + 56 serine + 61 threonine + 19 tryptophan + 30 tyrosine + 48 valine | lysosome | - | Ctsh or LOC101717733 or Ctsc or LOC101712232 or LOC101713070 or Tpp1 or Ctse or ENSHGLG00000004541 or Ctsz or Lgmn or Ctsf or Ctsw or Ctsa or Ctsk or Ctsb or ENSHGLG00000012097 or Napsa or ENSHGLG00000015756 or Ctsd or LOC101725593 | -
HMR_5277 | 621 ATP + 1242 H2O + prothrombin → 621 ADP + 42 alanine + 44 arginine + 25 asparagine + 35 aspartate + 26 cysteine + 51 glutamate + 26 glutamine + 49 glycine + 634 H+ + 13 histidine + 22 isoleucine + 51 leucine + 29 lysine + 9 methionine + 21 phenylalanine + 621 Pi + 33 proline + 38 serine + 36 threonine + 14 tryptophan + 21 tyrosine + 37 valine | cytosol | - | - | -
HMR_5278 | 621 ATP + 1242 H2O + prothrombin → 621 ADP + 42 alanine + 44 arginine + 25 asparagine + 35 aspartate + 26 cysteine + 51 glutamate + 26 glutamine + 49 glycine + 634 H+ + 13 histidine + 22 isoleucine + 51 leucine + 29 lysine + 9 methionine + 21 phenylalanine + 621 Pi + 33 proline + 38 serine + 36 threonine + 14 tryptophan + 21 tyrosine + 37 valine | lysosome | - | Ctsh or LOC101717733 or Ctsc or LOC101712232 or LOC101713070 or Tpp1 or Ctse or ENSHGLG00000004541 or Ctsz or Lgmn or Ctsf or Ctsw or Ctsa or Ctsk or Ctsb or ENSHGLG00000012097 or Napsa or ENSHGLG00000015756 or Ctsd or LOC101725593 | -
HMR_5279 | [apotransferin] + 697 ATP + 1394 H2O → 697 ADP + 61 alanine + 27 arginine + 34 asparagine + 45 aspartate + 40 cysteine + 42 glutamate + 17 glutamine + 52 glycine + 699 H+ + 19 histidine + 15 isoleucine + 65 leucine + 58 lysine + 10 methionine + 28 phenylalanine + 697 Pi + 32 proline + 41 serine + 30 threonine + 8 tryptophan + 26 tyrosine + 48 valine | cytosol | - | - | -
HMR_5280 | [apotransferin] + 697 ATP + 1394 H2O → 697 ADP + 61 alanine + 27 arginine + 34 asparagine + 45 aspartate + 40 cysteine + 42 glutamate + 17 glutamine + 52 glycine + 699 H+ + 19 histidine + 15 isoleucine + 65 leucine + 58 lysine + 10 methionine + 28 phenylalanine + 697 Pi + 32 proline + 41 serine + 30 threonine + 8 tryptophan + 26 tyrosine + 48 valine | lysosome | - | Ctsh or LOC101717733 or Ctsc or LOC101712232 or LOC101713070 or Tpp1 or Ctse or ENSHGLG00000004541 or Ctsz or Lgmn or Ctsf or Ctsw or Ctsa or Ctsk or Ctsb or ENSHGLG00000012097 or Napsa or ENSHGLG00000015756 or Ctsd or LOC101725593 | -
HMR_5281 | apoE + 316 ATP + 632 H2O → 316 ADP + 39 alanine + 34 arginine + asparagine + 11 aspartate + 2 cysteine + 40 glutamate + 32 glutamine + 18 glycine + 320 H+ + 2 histidine + 2 isoleucine + 41 leucine + 13 lysine + 8 methionine + 4 phenylalanine + 316 Pi + 8 proline + 14 serine + 12 threonine + 8 tryptophan + 4 tyrosine + 24 valine | cytosol | - | - | -
HMR_5282 | apoE + 316 ATP + 632 H2O → 316 ADP + 39 alanine + 34 arginine + asparagine + 11 aspartate + 2 cysteine + 40 glutamate + 32 glutamine + 18 glycine + 320 H+ + 2 histidine + 2 isoleucine + 41 leucine + 13 lysine + 8 methionine + 4 phenylalanine + 316 Pi + 8 proline + 14 serine + 12 threonine + 8 tryptophan + 4 tyrosine + 24 valine | lysosome | - | Ctsh or LOC101717733 or Ctsc or LOC101712232 or LOC101713070 or Tpp1 or Ctse or ENSHGLG00000004541 or Ctsz or Lgmn or Ctsf or Ctsw or Ctsa or Ctsk or Ctsb or ENSHGLG00000012097 or Napsa or ENSHGLG00000015756 or Ctsd or LOC101725593 | -
HMR_5283 | apoA1 + 266 ATP + 532 H2O → 266 ADP + 23 alanine + 17 arginine + 5 asparagine + 16 aspartate + 30 glutamate + 19 glutamine + 11 glycine + 273 H+ + 6 histidine + 41 leucine + 22 lysine + 4 methionine + 8 phenylalanine + 266 Pi + 10 proline + 16 serine + 12 threonine + 5 tryptophan + 7 tyrosine + 15 valine | cytosol | - | - | -
HMR_5284 | apoA1 + 266 ATP + 532 H2O → 266 ADP + 23 alanine + 17 arginine + 5 asparagine + 16 aspartate + 30 glutamate + 19 glutamine + 11 glycine + 273 H+ + 6 histidine + 41 leucine + 22 lysine + 4 methionine + 8 phenylalanine + 266 Pi + 10 proline + 16 serine + 12 threonine + 5 tryptophan + 7 tyrosine + 15 valine | lysosome | - | Ctsh or LOC101717733 or Ctsc or LOC101712232 or LOC101713070 or Tpp1 or Ctse or ENSHGLG00000004541 or Ctsz or Lgmn or Ctsf or Ctsw or Ctsa or Ctsk or Ctsb or ENSHGLG00000012097 or Napsa or ENSHGLG00000015756 or Ctsd or LOC101725593 | -
HMR_5285 | 284 ATP + 568 H2O + STAR → 284 ADP + 21 alanine + 20 arginine + 11 asparagine + 10 aspartate + 5 cysteine + 22 glutamate + 17 glutamine + 21 glycine + 277 H+ + 6 histidine + 10 isoleucine + 31 leucine + 19 lysine + 12 methionine + 6 phenylalanine + 284 Pi + 12 proline + 20 serine + 12 threonine + 5 tryptophan + 4 tyrosine + 21 valine | lysosome | - | Ctsh or LOC101717733 or Ctsc or LOC101712232 or LOC101713070 or Tpp1 or Ctse or ENSHGLG00000004541 or Ctsz or Lgmn or Ctsf or Ctsw or Ctsa or Ctsk or Ctsb or ENSHGLG00000012097 or Napsa or ENSHGLG00000015756 or Ctsd or LOC101725593 | -
HMR_5286 | 192 ATP + GM2A + 384 H2O → 192 ADP + 10 alanine + 4 arginine + 3 asparagine + 9 aspartate + 8 cysteine + 11 glutamate + 4 glutamine + 13 glycine + 197 H+ + 3 histidine + 12 isoleucine + 28 leucine + 11 lysine + 4 methionine + 5 phenylalanine + 192 Pi + 19 proline + 20 serine + 10 threonine + 3 tryptophan + 4 tyrosine + 12 valine | lysosome | - | Ctsh or LOC101717733 or Ctsc or LOC101712232 or LOC101713070 or Tpp1 or Ctse or ENSHGLG00000004541 or Ctsz or Lgmn or Ctsf or Ctsw or Ctsa or Ctsk or Ctsb or ENSHGLG00000012097 or Napsa or ENSHGLG00000015756 or Ctsd or LOC101725593 | -
HMR_5287 | apocytochrome-C + 324 ATP + 648 H2O → 324 ADP + 38 alanine + 23 arginine + 5 asparagine + 14 aspartate + 6 cysteine + 15 glutamate + 7 glutamine + 28 glycine + 316 H+ + 10 histidine + 6 isoleucine + 37 leucine + 14 lysine + 14 methionine + 10 phenylalanine + 324 Pi + 26 proline + 25 serine + 10 threonine + 3 tryptophan + 14 tyrosine + 20 valine | lysosome | - | Ctsh or LOC101717733 or Ctsc or LOC101712232 or LOC101713070 or Tpp1 or Ctse or ENSHGLG00000004541 or Ctsz or Lgmn or Ctsf or Ctsw or Ctsa or Ctsk or Ctsb or ENSHGLG00000012097 or Napsa or ENSHGLG00000015756 or Ctsd or LOC101725593 | -
HMR_5288 | 349 ATP + glycogenin + 698 H2O → 349 ADP + 22 alanine + 12 arginine + 12 asparagine + 26 aspartate + 6 cysteine + 15 glutamate + 14 glutamine + 18 glycine + 360 H+ + 9 histidine + 12 isoleucine + 39 leucine + 18 lysine + 8 methionine + 20 phenylalanine + 349 Pi + 15 proline + 31 serine + 25 threonine + 7 tryptophan + 13 tyrosine + 28 valine | cytosol | 4.2.1.134 | Hacd2 or ENSHGLG00000002802 or Hacd1 | 10395894, 10721716, 15489334, 8602861, 8661012
HMR_5289 | 467 ATP + 934 H2O + PPARA → 467 ADP + 31 alanine + 19 arginine + 19 asparagine + 27 aspartate + 19 cysteine + 34 glutamate + 16 glutamine + 28 glycine + 476 H+ + 13 histidine + 29 isoleucine + 47 leucine + 33 lysine + 15 methionine + 22 phenylalanine + 467 Pi + 20 proline + 37 serine + 18 threonine + 14 tyrosine + 27 valine | lysosome | - | Ctsh or LOC101717733 or Ctsc or LOC101712232 or LOC101713070 or Tpp1 or Ctse or ENSHGLG00000004541 or Ctsz or Lgmn or Ctsf or Ctsw or Ctsa or Ctsk or Ctsb or ENSHGLG00000012097 or Napsa or ENSHGLG00000015756 or Ctsd or LOC101725593 | -
HMR_5290 | apoB48 + 4562 ATP + 9124 H2O → 4562 ADP + 276 alanine + 150 arginine + 245 asparagine + 234 aspartate + 24 cysteine + 297 glutamate + 231 glutamine + 207 glycine + 4587 H+ + 114 histidine + 287 isoleucine + 536 leucine + 356 lysine + 79 methionine + 224 phenylalanine + 4562 Pi + 171 proline + 393 serine + 299 threonine + 37 tryptophan + 153 tyrosine + 250 valine | lysosome | - | Ctsh or LOC101717733 or Ctsc or LOC101712232 or LOC101713070 or Tpp1 or Ctse or ENSHGLG00000004541 or Ctsz or Lgmn or Ctsf or Ctsw or Ctsa or Ctsk or Ctsb or ENSHGLG00000012097 or Napsa or ENSHGLG00000015756 or Ctsd or LOC101725593 | -
HMR_5291 | 474 ATP + 948 H2O + LPL → 474 ADP + 34 alanine + 22 arginine + 20 asparagine + 22 aspartate + 10 cysteine + 31 glutamate + 13 glutamine + 32 glycine + 470 H+ + 16 histidine + 25 isoleucine + 38 leucine + 35 lysine + 7 methionine + 21 phenylalanine + 474 Pi + 20 proline + 43 serine + 25 threonine + 9 tryptophan + 17 tyrosine + 35 valine | lysosome | - | - | -
HMR_9817 | 104 ATP + 208 H2O + thioredoxin → 104 ADP + 8 alanine + 3 asparagine + 7 aspartate + 5 cysteine + 10 glutamate + 5 glutamine + 5 glycine + 109 H+ + histidine + 4 isoleucine + 6 leucine + 12 lysine + 3 methionine + 9 phenylalanine + 104 Pi + 3 proline + 7 serine + 4 threonine + tryptophan + tyrosine + 11 valine | cytosol | - | - | -
HMR_9818 | 165 ATP + 330 H2O + mitothioredoxin → 165 ADP + 11 alanine + 9 arginine + 4 asparagine + 12 aspartate + 3 cysteine + 6 glutamate + 10 glutamine + 10 glycine + 163 H+ + 3 histidine + 9 isoleucine + 15 leucine + 11 lysine + 4 methionine + 6 phenylalanine + 165 Pi + 12 proline + 8 serine + 12 threonine + 2 tryptophan + 2 tyrosine + 17 valine | cytosol | - | - | -

Genes: Alb, Ctsh, LOC101717733, Ctsc, LOC101712232, LOC101713070, Tpp1, Ctse, ENSHGLG00000004541, Ctsz, Lgmn, Ctsf, Ctsw, Ctsa, Ctsk, Ctsb, ENSHGLG00000012097, Napsa, ENSHGLG00000015756, Ctsd, LOC101725593, Hacd2, ENSHGLG00000002802, Hacd1